Pathway: Base excision repair - Sceloporus undulatus (fence lizard)
KEGG pathway sund03410
Organism: Sceloporus undulatus (fence lizard) (Eukaryotes > Animals > Reptiles > Squamata)
Genes are placed on KEGG's reference pathway by orthology. The organism may not use every step.
Class: Genetic Information Processing > Replication and repair

Base excision repair (BER) is the predominant DNA damage repair pathway for the processing of small base lesions, derived from oxidation and alkylation damages. BER is normally defined as DNA repair initiated by lesion-specific DNA glycosylases and completed by either of the two sub-pathways: short-patch BER where only one nucleotide is replaced and long-patch BER where 2-13 nucleotides are replaced. Each sub-pathway of BER relies on the formation of protein complexes that assemble at the site of the DNA lesion and facilitate repair in a coordinated fashion. This process of complex formation appears to provide an increase in specificity and efficiency to the BER pathway, thereby facilitating the maintenance of genome integrity by preventing the accumulation of highly toxic repair intermediates.

Genes
- POLE (121916708): DNA polymerase epsilon catalytic subunit A isoform X1 [K02324; EC 2.7.7.7]
- POLE3 (121936171): DNA polymerase epsilon subunit 3 [K02326; EC 2.7.7.7]
- POLD1 (121935352): LOW QUALITY PROTEIN: DNA polymerase delta catalytic subunit [K02327; EC 2.7.7.7]
- POLD2 (121933572): DNA polymerase delta subunit 2 [K02328]
- 121915607: LOW QUALITY PROTEIN: DNA polymerase beta-like [K02330; EC 2.7.7.7, 4.2.99.-]
- 121933179: DNA polymerase beta isoform X1 [K02330; EC 2.7.7.7, 4.2.99.-]
- POLG (121933003): DNA polymerase gamma 1 [K02332; EC 2.7.7.7]
- POLG2 (121920432): DNA polymerase gamma 2 [K02333]
- POLD3 (121926144): DNA polymerase delta subunit 3 isoform X1 [K03504]
- POLD4 (121931720): DNA polymerase delta subunit 4 isoform X1 [K03505]
- POLE4 (121936904): DNA polymerase epsilon subunit 4 [K03506; EC 2.7.7.7]
- POLL (121926508): DNA polymerase lambda isoform X1 [K03512; EC 2.7.7.7, 4.2.99.-]
- MUTYH (121928907): adenine DNA glycosylase isoform X1 [K03575; EC 3.2.2.31]
- UNG (121916387): uracil-DNA glycosylase isoform X1 [K03648; EC 3.2.2.27]
- MPG (121914474): DNA-3-methyladenine glycosylase [K03652; EC 3.2.2.21]
- OGG1 (121921356): N-glycosylase\/DNA lyase isoform X1 [K03660; EC 3.2.2.-, 4.2.99.18]
- FEN1 (121919310): flap endonuclease 1 [K04799; EC 3.1.-.-]
- 121930110: probable flap endonuclease 1 homolog isoform X1 [K04799; EC 3.1.-.-]
- PCNA (121935776): proliferating cell nuclear antigen [K04802]
- PARG (121926579): poly(ADP-ribose) glycohydrolase [K07759; EC 3.2.1.143]
- PNKP (121935109): bifunctional polynucleotide phosphatase\/kinase isoform X1 [K08073; EC 3.1.3.32, 2.7.1.78]
- NEIL1 (121934205): endonuclease 8-like 1 isoform X1 [K10567; EC 3.2.2.-, 4.2.99.18]
- NEIL2 (121918929): LOW QUALITY PROTEIN: endonuclease 8-like 2 [K10568; EC 3.2.2.-, 4.2.99.18]
- NEIL3 (121932077): endonuclease 8-like 3 isoform X1 [K10569; EC 3.2.2.-, 4.2.99.18]
- LIG1 (121935745): DNA ligase 1 isoform X1 [K10747; EC 6.5.1.1, 6.5.1.6, 6.5.1.7]
- RFC1 (121930438): replication factor C subunit 1 isoform X1 [K10754]
- RFC2 (121917135): replication factor C subunit 2 [K10755]
- RFC5 (121916528): replication factor C subunit 5 [K10756]
- RFC3 (121925370): replication factor C subunit 3 [K10756]
- APEX1 (121935025): DNA-(apurinic or apyrimidinic site) endonuclease [K10771; EC 3.1.11.2]
- LIG3 (121917031): DNA ligase 3 [K10776; EC 6.5.1.1]
- PARP3 (121923401): protein mono-ADP-ribosyltransferase PARP3 isoform X1 [K10798; EC 2.4.2.-]
- PARP2 (121935026): poly [ADP-ribose] polymerase 2 isoform X1 [K10798, K28005; EC 2.4.2.-, 2.4.2.30]
- SMUG1 (121923649): single-strand selective monofunctional uracil DNA glycosylase [K10800; EC 3.2.2.-]
- MBD4 (121922061): methyl-CpG-binding domain protein 4 [K10801; EC 3.2.2.-]
- HMGB1 (121924875): high mobility group protein B1 [K10802]
- XRCC1 (121915344): DNA repair protein XRCC1 isoform X1 [K10803]
- XNDC1N (121925673): putative short transient receptor potential channel 2-like protein isoform X1 [K10803]
- TDP1 (121917606): tyrosyl-DNA phosphodiesterase 1 isoform X1 [K10862; EC 3.1.4.-]
- APTX (121921205): aprataxin isoform X1 [K10863; EC 3.6.1.70, 3.6.1.71, 3.6.1.72]
- ADPRS (121915944): poly(ADP-ribose) glycohydrolase ARH3 [K11687; EC 3.2.1.143]
- TDG (121931543): G\/T mismatch-specific thymine DNA glycosylase isoform X1 [K20813; EC 3.2.2.29]
- PARP1 (121915803): poly [ADP-ribose] polymerase 1 [K24070; EC 2.4.2.30]
